Fatty acid biosynthesis - Strongylocentrotus purpuratus (purple sea urchin)
KEGG pathway spu00061
Organism: Strongylocentrotus purpuratus (purple sea urchin) (Eukaryotes > Animals > other Deuterostomes > Echinoderms)
Projected from a reference pathway through KEGG orthologs, so not all of it need apply to this organism.
Class: Metabolism > Lipid metabolism

[Fatty acid biosynthesis, elongation (module M00083, complete in this genome)]
Step 1: Acetyl-[acyl-carrier protein] + Malonyl-[acyl-carrier protein] => Acetoacetyl-[acp]. Acetyl-[acyl-carrier protein] + Malonyl-[acyl-carrier protein] <=> Acetoacetyl-[acp] + CO2 + Acyl-carrier protein (R04355, EC 2.3.1.179, 2.3.1.85). Catalysed by fatty acid synthase, animal type: fasn (105440011); 3-oxoacyl-[acyl-carrier-protein] synthase II: 577252, 591083.
Step 2: Acetoacetyl-[acp] <=> (3R)-3-Hydroxybutanoyl-[acyl-carrier protein]. (3R)-3-Hydroxybutanoyl-[acyl-carrier protein] + NADP+ <=> Acetoacetyl-[acp] + NADPH + H+ (R04533, EC 2.3.1.85). Catalysed by fatty acid synthase, animal type: fasn.
Step 3: (3R)-3-Hydroxybutanoyl-[acyl-carrier protein] <=> But-2-enoyl-[acyl-carrier protein]. (3R)-3-Hydroxybutanoyl-[acyl-carrier protein] <=> But-2-enoyl-[acyl-carrier protein] + H2O (R04428, EC 2.3.1.85, 4.2.1.-). Catalysed by fatty acid synthase, animal type: fasn; 3-hydroxyacyl-thioester dehydratase, animal type: htd2 (754233).
Step 4: But-2-enoyl-[acyl-carrier protein] <=> Butyryl-[acp]. Butyryl-[acp] + NADP+ <=> But-2-enoyl-[acyl-carrier protein] + NADPH + H+ (R04430, EC 2.3.1.85, 1.3.1.-). Catalysed by fatty acid synthase, animal type: fasn; mitochondrial enoyl-[acyl-carrier protein] reductase / trans-2-enoyl-CoA reductase: 105440644, 574708.
Step 5: Butyryl-[acp] + Malonyl-[acyl-carrier protein] => 3-Oxohexanoyl-[acp]. Butyryl-[acp] + Malonyl-[acyl-carrier protein] <=> 3-Oxohexanoyl-[acp] + CO2 + Acyl-carrier protein (R04952, EC 2.3.1.179, 2.3.1.85). Catalysed by fatty acid synthase, animal type: fasn; 3-oxoacyl-[acyl-carrier-protein] synthase II: 577252, 591083.
Step 6: 3-Oxohexanoyl-[acp] <=> (3R)-3-Hydroxyhexanoyl-[acyl-carrier protein]. (3R)-3-Hydroxyhexanoyl-[acyl-carrier protein] + NADP+ <=> 3-Oxohexanoyl-[acp] + NADPH + H+ (R04953, EC 2.3.1.85). Catalysed by fatty acid synthase, animal type: fasn.
Step 7: (3R)-3-Hydroxyhexanoyl-[acyl-carrier protein] <=> trans-Hex-2-enoyl-[acp]. (3R)-3-Hydroxyhexanoyl-[acyl-carrier protein] <=> trans-Hex-2-enoyl-[acp] + H2O (R04954, EC 2.3.1.85, 4.2.1.-). Catalysed by fatty acid synthase, animal type: fasn; 3-hydroxyacyl-thioester dehydratase, animal type: htd2.
Step 8: trans-Hex-2-enoyl-[acp] <=> Hexanoyl-[acp]. Hexanoyl-[acp] + NADP+ <=> trans-Hex-2-enoyl-[acp] + NADPH + H+ (R04956, EC 2.3.1.85, 1.3.1.-). Catalysed by fatty acid synthase, animal type: fasn; mitochondrial enoyl-[acyl-carrier protein] reductase / trans-2-enoyl-CoA reductase: 105440644, 574708.
Step 9: Hexanoyl-[acp] + Malonyl-[acyl-carrier protein] => 3-Oxooctanoyl-[acp]. Hexanoyl-[acp] + Malonyl-[acyl-carrier protein] <=> 3-Oxooctanoyl-[acp] + CO2 + Acyl-carrier protein (R04957, EC 2.3.1.179, 2.3.1.85). Catalysed by fatty acid synthase, animal type: fasn; 3-oxoacyl-[acyl-carrier-protein] synthase II: 577252, 591083.
Step 10: 3-Oxooctanoyl-[acp] <=> (3R)-3-Hydroxyoctanoyl-[acyl-carrier protein]. (3R)-3-Hydroxyoctanoyl-[acyl-carrier protein] + NADP+ <=> 3-Oxooctanoyl-[acp] + NADPH + H+ (R04536, EC 2.3.1.85). Catalysed by fatty acid synthase, animal type: fasn.
Step 11: (3R)-3-Hydroxyoctanoyl-[acyl-carrier protein] <=> trans-Oct-2-enoyl-[acp]. (3R)-3-Hydroxyoctanoyl-[acyl-carrier protein] <=> trans-Oct-2-enoyl-[acp] + H2O (R04537, EC 2.3.1.85, 4.2.1.-). Catalysed by fatty acid synthase, animal type: fasn; 3-hydroxyacyl-thioester dehydratase, animal type: htd2.
Step 12: trans-Oct-2-enoyl-[acp] <=> Octanoyl-[acp]. Octanoyl-[acp] + NADP+ <=> trans-Oct-2-enoyl-[acp] + NADPH + H+ (R04959, EC 2.3.1.85, 1.3.1.-). Catalysed by fatty acid synthase, animal type: fasn; mitochondrial enoyl-[acyl-carrier protein] reductase / trans-2-enoyl-CoA reductase: 105440644, 574708.
Step 13: Octanoyl-[acp] + Malonyl-[acyl-carrier protein] => 3-Oxodecanoyl-[acp]. Octanoyl-[acp] + Malonyl-[acyl-carrier protein] <=> 3-Oxodecanoyl-[acp] + CO2 + Acyl-carrier protein (R04960, EC 2.3.1.179, 2.3.1.85). Catalysed by fatty acid synthase, animal type: fasn; 3-oxoacyl-[acyl-carrier-protein] synthase II: 577252, 591083.
Step 14: 3-Oxodecanoyl-[acp] <=> (3R)-3-Hydroxydecanoyl-[acyl-carrier protein]. (3R)-3-Hydroxydecanoyl-[acyl-carrier protein] + NADP+ <=> 3-Oxodecanoyl-[acp] + NADPH (R04534, EC 2.3.1.85). Catalysed by fatty acid synthase, animal type: fasn.
Step 15: (3R)-3-Hydroxydecanoyl-[acyl-carrier protein] <=> trans-Dec-2-enoyl-[acp]. (3R)-3-Hydroxydecanoyl-[acyl-carrier protein] <=> trans-Dec-2-enoyl-[acp] + H2O (R04535, EC 2.3.1.85, 4.2.1.-). Catalysed by fatty acid synthase, animal type: fasn; 3-hydroxyacyl-thioester dehydratase, animal type: htd2.
Step 16: trans-Dec-2-enoyl-[acp] <=> Decanoyl-[acp]. Decanoyl-[acp] + NADP+ <=> trans-Dec-2-enoyl-[acp] + NADPH + H+ (R04962, EC 2.3.1.85, 1.3.1.-). Catalysed by fatty acid synthase, animal type: fasn; mitochondrial enoyl-[acyl-carrier protein] reductase / trans-2-enoyl-CoA reductase: 105440644, 574708.
Step 17: Decanoyl-[acp] + Malonyl-[acyl-carrier protein] => 3-Oxododecanoyl-[acp]. Decanoyl-[acp] + Malonyl-[acyl-carrier protein] <=> 3-Oxododecanoyl-[acp] + CO2 + Acyl-carrier protein (R04963, EC 2.3.1.179, 2.3.1.85). Catalysed by fatty acid synthase, animal type: fasn; 3-oxoacyl-[acyl-carrier-protein] synthase II: 577252, 591083.
Step 18: 3-Oxododecanoyl-[acp] <=> (3R)-3-Hydroxydodecanoyl-[acyl-carrier protein]. (3R)-3-Hydroxydodecanoyl-[acyl-carrier protein] + NADP+ <=> 3-Oxododecanoyl-[acp] + NADPH + H+ (R04964, EC 2.3.1.85). Catalysed by fatty acid synthase, animal type: fasn.
Step 19: (3R)-3-Hydroxydodecanoyl-[acyl-carrier protein] <=> trans-Dodec-2-enoyl-[acp]. (3R)-3-Hydroxydodecanoyl-[acyl-carrier protein] <=> trans-Dodec-2-enoyl-[acp] + H2O (R04965, EC 2.3.1.85, 4.2.1.-). Catalysed by fatty acid synthase, animal type: fasn; 3-hydroxyacyl-thioester dehydratase, animal type: htd2.
Step 20: trans-Dodec-2-enoyl-[acp] <=> Dodecanoyl-[acyl-carrier protein]. Dodecanoyl-[acyl-carrier protein] + NADP+ <=> trans-Dodec-2-enoyl-[acp] + NADPH + H+ (R04725, EC 2.3.1.85, 1.3.1.-). Catalysed by fatty acid synthase, animal type: fasn; mitochondrial enoyl-[acyl-carrier protein] reductase / trans-2-enoyl-CoA reductase: 105440644, 574708.
Step 21: Dodecanoyl-[acyl-carrier protein] + Malonyl-[acyl-carrier protein] => 3-Oxotetradecanoyl-[acp]. Dodecanoyl-[acyl-carrier protein] + Malonyl-[acyl-carrier protein] <=> 3-Oxotetradecanoyl-[acp] + CO2 + Acyl-carrier protein (R04726, EC 2.3.1.179, 2.3.1.85). Catalysed by fatty acid synthase, animal type: fasn; 3-oxoacyl-[acyl-carrier-protein] synthase II: 577252, 591083.
Step 22: 3-Oxotetradecanoyl-[acp] <=> (3R)-3-Hydroxytetradecanoyl-[acyl-carrier protein]. (3R)-3-Hydroxytetradecanoyl-[acyl-carrier protein] + NADP+ <=> 3-Oxotetradecanoyl-[acp] + NADPH + H+ (R04566, EC 2.3.1.85). Catalysed by fatty acid synthase, animal type: fasn.
Step 23: (3R)-3-Hydroxytetradecanoyl-[acyl-carrier protein] <=> trans-Tetradec-2-enoyl-[acp]. (3R)-3-Hydroxytetradecanoyl-[acyl-carrier protein] <=> trans-Tetradec-2-enoyl-[acp] + H2O (R04568, EC 2.3.1.85, 4.2.1.-). Catalysed by fatty acid synthase, animal type: fasn; 3-hydroxyacyl-thioester dehydratase, animal type: htd2.
Step 24: trans-Tetradec-2-enoyl-[acp] <=> Tetradecanoyl-[acp]. Tetradecanoyl-[acp] + NADP+ <=> trans-Tetradec-2-enoyl-[acp] + NADPH + H+ (R04967, EC 2.3.1.85, 1.3.1.-). Catalysed by fatty acid synthase, animal type: fasn; mitochondrial enoyl-[acyl-carrier protein] reductase / trans-2-enoyl-CoA reductase: 105440644, 574708.
Step 25: Tetradecanoyl-[acp] + Malonyl-[acyl-carrier protein] => 3-Oxohexadecanoyl-[acp]. Tetradecanoyl-[acp] + Malonyl-[acyl-carrier protein] <=> 3-Oxohexadecanoyl-[acp] + CO2 + Acyl-carrier protein (R04968, EC 2.3.1.179, 2.3.1.85). Catalysed by fatty acid synthase, animal type: fasn; 3-oxoacyl-[acyl-carrier-protein] synthase II: 577252, 591083.
Step 26: 3-Oxohexadecanoyl-[acp] <=> (3R)-3-Hydroxypalmitoyl-[acyl-carrier protein]. (3R)-3-Hydroxypalmitoyl-[acyl-carrier protein] + NADP+ <=> 3-Oxohexadecanoyl-[acp] + NADPH + H+ (R04543, EC 2.3.1.85). Catalysed by fatty acid synthase, animal type: fasn.
Step 27: (3R)-3-Hydroxypalmitoyl-[acyl-carrier protein] <=> trans-Hexadec-2-enoyl-[acp]. (3R)-3-Hydroxypalmitoyl-[acyl-carrier protein] <=> trans-Hexadec-2-enoyl-[acp] + H2O (R04544, EC 2.3.1.85, 4.2.1.-). Catalysed by fatty acid synthase, animal type: fasn; 3-hydroxyacyl-thioester dehydratase, animal type: htd2.
Step 28: trans-Hexadec-2-enoyl-[acp] <=> Hexadecanoyl-[acp]. Hexadecanoyl-[acp] + NADP+ <=> trans-Hexadec-2-enoyl-[acp] + NADPH + H+ (R04970, EC 2.3.1.85, 1.3.1.-). Catalysed by fatty acid synthase, animal type: fasn; mitochondrial enoyl-[acyl-carrier protein] reductase / trans-2-enoyl-CoA reductase: 105440644, 574708.

[Fatty acid biosynthesis, initiation (module M00082, complete in this genome)]
Step 1: Acetyl-CoA <=> Malonyl-CoA. ATP + Acetyl-CoA + HCO3- <=> ADP + Orthophosphate + Malonyl-CoA (R00742, EC 6.4.1.2). Catalysed by acetyl-CoA carboxylase / biotin carboxylase 1: 590371.
Step 2: Malonyl-CoA => Malonyl-[acyl-carrier protein]. Malonyl-CoA + Acyl-carrier protein <=> CoA + Malonyl-[acyl-carrier protein] (R01626, EC 2.3.1.39, 2.3.1.85). Catalysed by [acyl-carrier-protein] S-malonyltransferase: mcat (592878); fatty acid synthase, animal type: fasn.
Step 3: From the substrate of step 1: Acetyl-CoA => Acetyl-[acyl-carrier protein]. Acetyl-CoA + Acyl-carrier protein <=> CoA + Acetyl-[acyl-carrier protein] (R01624, EC 2.3.1.85). Catalysed by fatty acid synthase, animal type: fasn.
Step 4: Acetyl-[acyl-carrier protein] + Malonyl-[acyl-carrier protein] => Acetoacetyl-[acp]. Reaction R04355 (fasn, 577252, 591083), as in step 1 of module M00083.

[Further reactions]
Hexadecanoic acid => Palmitoyl-CoA. ATP + Hexadecanoic acid + CoA <=> AMP + Palmitoyl-CoA + Diphosphate (R01280, EC 6.2.1.3). Catalysed by long-chain-fatty-acid---CoA ligase: 115921603, 574703, 575831, 581020, 582198, 587387, 590937, 594520, 753112; long-chain-fatty-acid---CoA ligase: 581877.
Acyl-[acyl-carrier protein] + Malonyl-[acyl-carrier protein] => 3-Oxoacyl-[acyl-carrier protein]. Acyl-[acyl-carrier protein] + Malonyl-[acyl-carrier protein] <=> 3-Oxoacyl-[acyl-carrier protein] + CO2 + Acyl-carrier protein (R02768, EC 2.3.1.179). Catalysed by 3-oxoacyl-[acyl-carrier-protein] synthase II: 577252, 591083.
(3R)-3-Hydroxyacyl-[acyl-carrier protein] <=> trans-2,3-Dehydroacyl-[acyl-carrier protein]. (3R)-3-Hydroxyacyl-[acyl-carrier protein] <=> trans-2,3-Dehydroacyl-[acyl-carrier protein] + H2O (R10208, EC 4.2.1.-). Catalysed by 3-hydroxyacyl-thioester dehydratase, animal type: htd2.
trans-2,3-Dehydroacyl-[acyl-carrier protein] <=> Acyl-[acyl-carrier protein]. Acyl-[acyl-carrier protein] + NADP+ <=> trans-2,3-Dehydroacyl-[acyl-carrier protein] + NADPH + H+ (R01404, EC 1.3.1.-). Catalysed by fatty acid synthase, animal type: fasn; mitochondrial enoyl-[acyl-carrier protein] reductase / trans-2-enoyl-CoA reductase: 105440644, 574708.
Hexadecanoyl-[acp] + Malonyl-[acyl-carrier protein] => 3-Oxostearoyl-[acp]. Hexadecanoyl-[acp] + Malonyl-[acyl-carrier protein] <=> 3-Oxostearoyl-[acp] + Acyl-carrier protein + CO2 (R07762, EC 2.3.1.179). Catalysed by 3-oxoacyl-[acyl-carrier-protein] synthase II: 577252, 591083.
Octanoyl-[acp] => Octanoic acid. Octanoyl-[acp] + H2O <=> Acyl-carrier protein + Octanoic acid (R08157, EC 3.1.2.21). Catalysed by medium-chain acyl-[acyl-carrier-protein] hydrolase: olah (582714).
Decanoyl-[acp] => Decanoic acid. Decanoyl-[acp] + H2O <=> Acyl-carrier protein + Decanoic acid (R08158, EC 3.1.2.21). Catalysed by medium-chain acyl-[acyl-carrier-protein] hydrolase: olah.
Dodecanoyl-[acyl-carrier protein] => Dodecanoic acid. Dodecanoyl-[acyl-carrier protein] + H2O <=> Acyl-carrier protein + Dodecanoic acid (R04014, EC 3.1.2.21). Catalysed by medium-chain acyl-[acyl-carrier-protein] hydrolase: olah.
Tetradecanoyl-[acp] => Tetradecanoic acid. Tetradecanoyl-[acp] + H2O <=> Acyl-carrier protein + Tetradecanoic acid (R08159, EC 3.1.2.14). Catalysed by fatty acid synthase, animal type: fasn.
Hexadecanoyl-[acp] => Hexadecanoic acid. Hexadecanoyl-[acp] + H2O <=> Acyl-carrier protein + Hexadecanoic acid (R01706, EC 2.3.1.85). Catalysed by fatty acid synthase, animal type: fasn.
Malonyl-CoA + Acetyl-CoA => Long-chain fatty acid. Acetyl-CoA + n Malonyl-CoA + 2n NADPH + 2n H+ <=> Long-chain fatty acid + n CO2 + 2n NADP+ + (n+1) CoA + n H2O (R05188, EC 2.3.1.85). Catalysed by fatty acid synthase, animal type: fasn.
Long-chain fatty acid => Long-chain acyl-CoA. ATP + Long-chain fatty acid + CoA <=> AMP + Diphosphate + Long-chain acyl-CoA (R00390, EC 6.2.1.3). Catalysed by long-chain-fatty-acid---CoA ligase: 115921603, 574703, 575831, 581020, 582198, 587387, 590937, 594520, 753112; long-chain-fatty-acid---CoA ligase: 581877.
Malonate => Malonyl-CoA. ATP + Malonate + CoA <=> AMP + Diphosphate + Malonyl-CoA (R12300, EC 6.2.1.76, 6.2.1.-). Catalysed by malonyl-CoA/methylmalonyl-CoA synthetase: acsf3 (579933).
Long-chain acyl-[acyl-carrier protein] => Long-chain fatty acid. Long-chain acyl-[acyl-carrier protein] + H2O <=> Acyl-carrier protein + Long-chain fatty acid (R12329, EC 3.1.2.21). Catalysed by medium-chain acyl-[acyl-carrier-protein] hydrolase: olah.

[Other genes on the map]
hsd17b8 (592790): estradiol 17-beta-dehydrogenase 8 [K13370; EC 1.1.1.62, 1.1.1.239]

[Compounds on the reference map, across all species]
Acetyl-CoA; Malonyl-CoA; Palmitoyl-CoA; Acyl-[acyl-carrier protein]; Acyl-carrier protein; Hexadecanoic acid; Malonate; Long-chain fatty acid; 3-Oxoacyl-[acyl-carrier protein]; trans-2,3-Dehydroacyl-[acyl-carrier protein]; (9Z)-Octadecenoic acid; Oleoyl-[acyl-carrier protein]; Malonyl-[acyl-carrier protein]; (3R)-3-Hydroxyacyl-[acyl-carrier protein]; Octadecanoic acid; Decanoic acid; Dodecanoic acid; Long-chain acyl-CoA; Acetyl-[acyl-carrier protein]; Octadecanoyl-[acyl-carrier protein]; cis-Dec-3-enoyl-[acp]; But-2-enoyl-[acyl-carrier protein]; (3R)-3-Hydroxybutanoyl-[acyl-carrier protein]; (3R)-3-Hydroxydecanoyl-[acyl-carrier protein]; (3R)-3-Hydroxyoctanoyl-[acyl-carrier protein]; (3R)-3-Hydroxypalmitoyl-[acyl-carrier protein]; (3R)-3-Hydroxytetradecanoyl-[acyl-carrier protein]; Dodecanoyl-[acyl-carrier protein]; Acetoacetyl-[acp]; Butyryl-[acp]; 3-Oxohexanoyl-[acp]; (3R)-3-Hydroxyhexanoyl-[acyl-carrier protein]; trans-Hex-2-enoyl-[acp]; Hexanoyl-[acp]; 3-Oxooctanoyl-[acp]; trans-Oct-2-enoyl-[acp]; Octanoyl-[acp]; 3-Oxodecanoyl-[acp]; trans-Dec-2-enoyl-[acp]; Decanoyl-[acp]; 3-Oxododecanoyl-[acp]; (3R)-3-Hydroxydodecanoyl-[acyl-carrier protein]; trans-Dodec-2-enoyl-[acp]; 3-Oxotetradecanoyl-[acp]; trans-Tetradec-2-enoyl-[acp]; Tetradecanoyl-[acp]; 3-Oxohexadecanoyl-[acp]; trans-Hexadec-2-enoyl-[acp]; Hexadecanoyl-[acp]; Octanoic acid; Tetradecanoic acid; (9Z)-Hexadecenoic acid; 3-Oxostearoyl-[acp]; (3R)-3-Hydroxyoctadecanoyl-[acyl-carrier protein]; (2E)-Octadecenoyl-[acp]; Hexadecenoyl-[acyl-carrier protein]; Long-chain acyl-[acyl-carrier protein]; n-7 Unsaturated acyl-[acyl-carrier protein]

[Modules complete in this genome]
beta-Oxidation, acyl-CoA synthesis (M00086)
Fatty acid biosynthesis, initiation (M00082)
Fatty acid biosynthesis, elongation (M00083)

[Related pathways]
Citrate cycle (TCA cycle); Fatty acid elongation; Fatty acid degradation; beta-Alanine metabolism; Glycerolipid metabolism; Glycerophospholipid metabolism; Pyruvate metabolism; Lipoic acid metabolism
